Biosynthesis of various plant secondary metabolites - Hwangdonia lutea
KEGG pathway hws00999
Organism: Hwangdonia lutea (Prokaryotes > Bacteria > Bacteroidota > Hwangdonia)
Projected from a reference pathway through KEGG orthologs, so not all of it need apply to this organism.
Only part of this genome's gene assignments is listed here.
Class: Metabolism > Biosynthesis of other secondary metabolites

[Reactions]
- L-Methionine => S-Adenosyl-L-methionine. Orthophosphate + Diphosphate + S-Adenosyl-L-methionine <=> ATP + L-Methionine + H2O (R00177, EC 2.5.1.6). Catalysed by S-adenosylmethionine synthetase: metK (RNZ46_09325).
- cis-beta-D-Glucosyl-2-hydroxycinnamate => cis-2-Hydroxycinnamate. cis-beta-D-Glucosyl-2-hydroxycinnamate + H2O <=> cis-2-Hydroxycinnamate + D-Glucose (R04998, EC 3.2.1.21). Catalysed by beta-glucosidase: bglX (RNZ46_06645), RNZ46_07930.
